D-alanine biosynthesis in Novosphingobium umbonatum

Class: Amino-acid biosynthesis. Proteins placed by automatic annotation (unreviewed entries).

Sub-pathway: D-alanine from L-alanine
Step 1 of 1: alanine racemase (EC 5.1.1.1). Genes: alr (EOE18_08910, A0A3S2VDM7)
  L-alanine = D-alanine [RHEA:20249]
